Organism: Dyella marensis. Proteins placed by automatic annotation (unreviewed entries).

Sub-pathway: sn-glycerol 3-phosphate from glycerol
Step 1 of 1: glycerol kinase (EC 2.7.1.30). Genes: glpK (SAMN02799615_03239, A0A1I2HZ89)
  glycerol + ATP = sn-glycerol 3-phosphate + ADP + H(+) [RHEA:21644]

Pathway: glycerol degradation via glycerol kinase pathway (polyol metabolism) in Dyella marensis.
